Purine nucleoside salvage in Caldibacillus thermoamylovorans

Class: Purine metabolism. Proteins placed by automatic annotation (unreviewed entries).

Member: purine-nucleoside phosphorylase (EC 2.4.2.1). Genes: punA (BT1A1_0928, A0A090IYY8)
  a purine 2'-deoxy-D-ribonucleoside + phosphate = a purine nucleobase + 2-deoxy-alpha-D-ribose 1-phosphate [RHEA:36431]
